# Pyruvate metabolism - Geobacillus thermodenitrificans
KEGG pathway gtn00620
Organism: Geobacillus thermodenitrificans (Prokaryotes > Bacteria > Bacilli > Geobacillus)
Derived from the reference map by orthology, which does not show that the pathway is active here.
Class: Metabolism > Carbohydrate metabolism

[Pyruvate oxidation, pyruvate => acetyl-CoA (module M00307, complete in this genome)]
Step 1: Pyruvate + Thiamin diphosphate => 2-(alpha-Hydroxyethyl)thiamine diphosphate. Pyruvate + Thiamin diphosphate <=> 2-(alpha-Hydroxyethyl)thiamine diphosphate + CO2 (R00014, EC 1.2.4.1). Catalysed by pyruvate dehydrogenase E1 component subunit alpha: GTNG_0922, GTNG_3138; pyruvate dehydrogenase E1 component subunit beta: GTNG_0923, GTNG_3137.
Step 2: 2-(alpha-Hydroxyethyl)thiamine diphosphate + Enzyme N6-(lipoyl)lysine <=> [Dihydrolipoyllysine-residue acetyltransferase] S-acetyldihydrolipoyllysine + Thiamin diphosphate (R03270, EC 1.2.4.1). Catalysed by pyruvate dehydrogenase E1 component subunit alpha: GTNG_0922, GTNG_3138; pyruvate dehydrogenase E1 component subunit beta: GTNG_0923, GTNG_3137.
Step 3: [Dihydrolipoyllysine-residue acetyltransferase] S-acetyldihydrolipoyllysine <=> Acetyl-CoA + Enzyme N6-(dihydrolipoyl)lysine. Acetyl-CoA + Enzyme N6-(dihydrolipoyl)lysine <=> CoA + [Dihydrolipoyllysine-residue acetyltransferase] S-acetyldihydrolipoyllysine (R02569, EC 2.3.1.12). Catalysed by pyruvate dehydrogenase E2 component (dihydrolipoyllysine-residue acetyltransferase): GTNG_0619, GTNG_0924, GTNG_3139.
  Alternative to steps 1-3: Pyruvate => Acetyl-CoA. Pyruvate + CoA + NAD+ <=> Acetyl-CoA + CO2 + NADH + H+ (R00209, EC 1.2.1.104). Catalysed by pyruvate dehydrogenase E1 component subunit alpha: GTNG_0922, GTNG_3138; pyruvate dehydrogenase E1 component subunit beta: GTNG_0923, GTNG_3137; dihydrolipoyl dehydrogenase: GTNG_0925, GTNG_2308; pyruvate dehydrogenase E2 component (dihydrolipoyllysine-residue acetyltransferase): GTNG_0619, GTNG_0924, GTNG_3139. Alternatively: 2 Reduced ferredoxin + Acetyl-CoA + CO2 + 2 H+ <=> 2 Oxidized ferredoxin + Pyruvate + CoA (R01196, EC 1.2.7.1, 1.2.7.11). Catalysed by pyruvate ferredoxin oxidoreductase alpha subunit: porA (GTNG_1717); pyruvate ferredoxin oxidoreductase gamma subunit: porG (GTNG_1718); 2-oxoglutarate/2-oxoacid ferredoxin oxidoreductase subunit alpha: GTNG_1155; 2-oxoglutarate/2-oxoacid ferredoxin oxidoreductase subunit beta: GTNG_1156.
Step 4: Enzyme N6-(dihydrolipoyl)lysine <=> Enzyme N6-(lipoyl)lysine. Enzyme N6-(dihydrolipoyl)lysine + NAD+ <=> Enzyme N6-(lipoyl)lysine + NADH + H+ (R07618, EC 1.8.1.4). Catalysed by dihydrolipoyl dehydrogenase: GTNG_0925, GTNG_2308.

[Phosphate acetyltransferase-acetate kinase pathway, acetyl-CoA => acetate (module M00579, complete in this genome)]
Step 1: Acetyl-CoA <=> Acetyl phosphate. Acetyl-CoA + Orthophosphate <=> CoA + Acetyl phosphate (R00230, EC 2.3.1.8). Catalysed by phosphate acetyltransferase: pta (GTNG_3361); putative phosphotransacetylase: GTNG_0847.
Step 2: Acetyl phosphate <=> Acetate. ATP + Acetate <=> ADP + Acetyl phosphate (R00315, EC 2.7.2.1). Catalysed by acetate kinase: ackA (GTNG_2688).

[Further reactions]
  Oxaloacetate <=> (S)-Malate. (S)-Malate + NAD+ <=> Oxaloacetate + NADH + H+ (R00342, EC 1.1.1.37). Catalysed by malate dehydrogenase: GTNG_2658.
  Phosphoenolpyruvate => Pyruvate. ATP + Pyruvate <=> ADP + Phosphoenolpyruvate (R00200, EC 2.7.1.40). Catalysed by pyruvate kinase: pykA (GTNG_2663), GTNG_2971.
  Acetyl phosphate => Acetate. Acetyl phosphate + H2O <=> Acetate + Orthophosphate (R00317, EC 3.6.1.7). Catalysed by acylphosphatase: GTNG_0383.
  Acetate <=> Acetyl adenylate. ATP + Acetate <=> Diphosphate + Acetyl adenylate (R00316, EC 6.2.1.1). Catalysed by acetyl-CoA synthetase: GTNG_2686, GTNG_2696, GTNG_2711.
  Acetyl adenylate <=> Acetyl-CoA. Acetyl adenylate + CoA <=> AMP + Acetyl-CoA (R00236, EC 6.2.1.1). Catalysed by acetyl-CoA synthetase: GTNG_2686, GTNG_2696, GTNG_2711.
  Acetyl-CoA => Acetoacetyl-CoA. 2 Acetyl-CoA <=> CoA + Acetoacetyl-CoA (R00238, EC 2.3.1.9). Catalysed by acetyl-CoA C-acetyltransferase: GTNG_1507.
  Acetyl-CoA => (S)-Malate. (S)-Malate + CoA <=> Acetyl-CoA + H2O + Glyoxylate (R00472, EC 2.3.3.9). Catalysed by malate synthase: GTNG_1384.
  (S)-Malate <=> Pyruvate. (S)-Malate + NAD+ <=> Pyruvate + CO2 + NADH + H+ (R00214, EC 1.1.1.38). Catalysed by malate dehydrogenase (oxaloacetate-decarboxylating): GTNG_1301, GTNG_1385.
  Pyruvate => Oxaloacetate. ATP + Pyruvate + HCO3- <=> ADP + Orthophosphate + Oxaloacetate (R00344, EC 6.4.1.1). Catalysed by pyruvate carboxylase: GTNG_0944.
  Acetate <=> Acetyl-CoA. Succinyl-CoA + Acetate <=> Acetyl-CoA + Succinate (R10343, EC 2.8.3.18). Catalysed by succinyl-CoA:acetate CoA-transferase: GTNG_2784.
  Acetyl-CoA => Malonyl-CoA. ATP + Acetyl-CoA + HCO3- <=> ADP + Orthophosphate + Malonyl-CoA (R00742, EC 6.4.1.2). Catalysed by acetyl-CoA carboxylase, biotin carboxylase subunit: GTNG_1448, accC (GTNG_2330); acetyl-CoA carboxylase carboxyl transferase subunit alpha: accA (GTNG_2665); acetyl-CoA carboxylase carboxyl transferase subunit beta: accD (GTNG_2666); acetyl-CoA carboxylase biotin carboxyl carrier protein: GTNG_1449, accB (GTNG_2331).
  Acetyl-CoA => alpha-Isopropylmalate. alpha-Isopropylmalate + CoA <=> Acetyl-CoA + 3-Methyl-2-oxobutanoic acid + H2O (R01213, EC 2.3.3.13). Catalysed by 2-isopropylmalate synthase: GTNG_2587.
  (R)-Lactate => Pyruvate. (R)-Lactate + 2 Ferricytochrome c <=> Pyruvate + 2 Ferrocytochrome c + 2 H+ (R00197, EC 1.1.2.4). Catalysed by D-lactate dehydrogenase (cytochrome): GTNG_3136.
  Oxaloacetate <=> Phosphoenolpyruvate. ATP + Oxaloacetate <=> ADP + Phosphoenolpyruvate + CO2 (R00341, EC 4.1.1.49). Catalysed by phosphoenolpyruvate carboxykinase (ATP): GTNG_2751.
  Phosphoenolpyruvate => Pyruvate. Nucleoside triphosphate + Pyruvate <=> NDP + Phosphoenolpyruvate (R02320, EC 2.7.1.40). Catalysed by pyruvate kinase: pykA, GTNG_2971.
  (S)-Malate <=> Fumarate. (S)-Malate <=> Fumarate + H2O (R01082, EC 4.2.1.2). Catalysed by fumarate hydratase, class I: GTNG_0398; fumarate hydratase, class II: GTNG_0226.
  (S)-Malate <=> Oxaloacetate. (S)-Malate + FAD <=> Oxaloacetate + FADH2 (R01257, EC 1.1.5.4). Catalysed by malate dehydrogenase (quinone): GTNG_1250.
  (S)-Lactate <=> Pyruvate. (S)-Lactate + NAD+ <=> Pyruvate + NADH + H+ (R00703, EC 1.1.1.27). Catalysed by L-lactate dehydrogenase: ldh (GTNG_0487).
  Acetaldehyde <=> Acetyl-CoA. Acetaldehyde + CoA + NAD+ <=> Acetyl-CoA + NADH + H+ (R00228, EC 1.2.1.10). Catalysed by acetaldehyde dehydrogenase: nbaJ (GTNG_3152).
  Acetaldehyde <=> Acetate. Acetaldehyde + NAD+ + H2O <=> Acetate + NADH + H+ (R00710, EC 1.2.1.3). Catalysed by aldehyde dehydrogenase (NAD+): GTNG_0293, paaZ (GTNG_1922).
  Acetaldehyde <=> Acetate. Acetaldehyde + NADP+ + H2O <=> Acetate + NADPH + H+ (R00711, EC 1.2.1.-). Catalysed by aldehyde dehydrogenase: GTNG_3117.
  (R)-S-Lactoylglutathione => (R)-Lactate. (R)-S-Lactoylglutathione + H2O <=> Glutathione + (R)-Lactate (R01736, EC 3.1.2.6). Catalysed by hydroxyacylglutathione hydrolase: GTNG_2378.
  Methylglyoxal <=> (S)-Lactaldehyde. (S)-Lactaldehyde + NADP+ <=> Methylglyoxal + NADPH + H+ (R02260, EC 1.1.1.283). Catalysed by methylglyoxal/glyoxal reductase: GTNG_0505, GTNG_0780.

[Compounds on the reference map, across all species]
Pyruvate; Acetyl-CoA; Acetate; Oxaloacetate; Succinate; Formate; Thiamin diphosphate; Phosphoenolpyruvate; Malonyl-CoA; Acetaldehyde; Fumarate; (S)-Malate; (S)-Lactate; Acetyl phosphate; (R)-Lactate; Acetoacetyl-CoA; (S)-Lactaldehyde; Ethanol; Methylglyoxal; (R)-Lactaldehyde; (R)-2-Hydroxybutane-1,2,4-tricarboxylate; (R)-2-Ethylmalate; alpha-Isopropylmalate; Acetylenedicarboxylate; (R)-S-Lactoylglutathione; 2-Hydroxyethylenedicarboxylate; 2-(alpha-Hydroxyethyl)thiamine diphosphate; Acetyl adenylate; 2-Propylmalate; Enzyme N6-(lipoyl)lysine; Enzyme N6-(dihydrolipoyl)lysine; [Dihydrolipoyllysine-residue acetyltransferase] S-acetyldihydrolipoyllysine

[Modules complete in this genome]
  Phosphate acetyltransferase-acetate kinase pathway, acetyl-CoA => acetate (M00579)
  Pyruvate oxidation, pyruvate => acetyl-CoA (M00307)

[Related pathways]
  Glycolysis / Gluconeogenesis; Citrate cycle (TCA cycle); Fatty acid biosynthesis; Alanine, aspartate and glutamate metabolism; Glycine, serine and threonine metabolism; Valine, leucine and isoleucine biosynthesis; Lysine biosynthesis; Glyoxylate and dicarboxylate metabolism; Propanoate metabolism; Butanoate metabolism; Nicotinate and nicotinamide metabolism
